UDP-alpha-D-xylose biosynthesis in Streptomyces scabiei 87.22

Class: Nucleotide-sugar biosynthesis. Proteins placed by automatic annotation (unreviewed entries).

Other members. Genes: SCAB_21411 (C9YW17)
